Degradation of CDH1

Organism: Mus musculus
Source: Reactome R-MMU-9766229

Inferred computationally, by protein orthology, from the curated human pathway; names of forms and residue numbers follow that pathway's proteins.

Evidence (PubMed): 22693575, 25253721, 22715382, 16980628, 29356040, 38045551, 25086032, 19711372, 16751808, 18057010, 11836526, 32805084, 26280083, 31337857

Parent pathway: Regulation of CDH1 Function

Steps in order:

(1) CDH1 is phosphorylated on tyrosine residues
Inputs: Man,Man9GlucNAc2,p-3S-CDH1:CTNNB1,JUP:CTNNA1:CTNND1 [plasma membrane] + 10 ATP [cytosol]
Outputs: 10 ADP [cytosol] + 2 CTNNA1 [cytosol] + Man,Man9GlucNAc2,p-3S,2Y-CDH1:p-Y-CTNND1 [plasma membrane] + p-Y-CTNNB1,p-Y-JUP [cytosol]
Enzyme or catalyst: MyrG-p-Y419-SRC,MyrG-p-Y420-FYN [plasma membrane], protein tyrosine kinase activity (active unit: phospho-MyrG-p-Y419-SRC (Src), phospho-MyrG-p-Y420-FYN-1 (Fyn)) (EC 2.7.10.2)
Negative regulators: RACK1 [cytosol]
Where:
  Man,Man9GlucNAc2,p-3S-CDH1:CTNNB1,JUP:CTNNA1:CTNND1 = any of Man,Man9GlucNAc2,p-3S-CDH1:JUP:CTNNA1:CTNND1, Man,Man9GlucNAc2,p-3S-CDH1:CTNNB1:CTNNA1:CTNND1
  Man,Man9GlucNAc2,p-3S-CDH1:JUP:CTNNA1:CTNND1 = complex of CTNND1, Man,Man9GlucNAc2,p-3S-CDH1:JUP:CTNNA1
  Man,Man9GlucNAc2,p-3S-CDH1:JUP:CTNNA1 = complex of CTNNA1, Man,Man9GlucNAc2,p-3S-CDH1:JUP
  Man,Man9GlucNAc2,p-3S-CDH1:JUP = complex of phospho-Man,Man9GlucNAc2,p-3S-CDH1 (Cdh1), JUP
  phospho-Man,Man9GlucNAc2,p-3S-CDH1 (Cdh1): with N4-(N-acetylamino)glucosyl-L-asparagine at 558, N4-(N-acetylamino)glucosyl-L-asparagine at 570, N4-(N-acetylamino)glucosyl-L-asparagine at 622, N4-(N-acetylamino)glucosyl-L-asparagine at 637, O-mannosyl-L-serine at 280, O-mannosyl-L-threonine at 285, O-mannosyl-L-threonine at 358, O-mannosyl-L-threonine at 470, O-mannosyl-L-threonine at 472, O-mannosyl-L-threonine at 509, O-mannosyl-L-threonine at 576, O-mannosyl-L-threonine at 578, O-mannosyl-L-threonine at 580, O-phospho-L-serine at 838, O-phospho-L-serine at 851, O-phospho-L-serine at 853
  Man,Man9GlucNAc2,p-3S-CDH1:CTNNB1:CTNNA1:CTNND1 = complex of CTNND1, Man,Man9GlucNAc2,p-3S-CDH1:CTNNB1:CTNNA1
  Man,Man9GlucNAc2,p-3S-CDH1:CTNNB1:CTNNA1 = complex of CTNNA1, Man,Man9GlucNAc2,p-3S-CDH1:CTNNB1
  Man,Man9GlucNAc2,p-3S-CDH1:CTNNB1 = complex of phospho-Man,Man9GlucNAc2,p-3S-CDH1 (Cdh1), CTNNB1
  Man,Man9GlucNAc2,p-3S,2Y-CDH1:p-Y-CTNND1 = complex of phospho-Ctnnd1, phospho-Man,Man9GlucNAc2,p-3S,2Y-CDH1 (Cdh1)
  phospho-Ctnnd1: with O4'-phospho-L-tyrosine
  phospho-Man,Man9GlucNAc2,p-3S,2Y-CDH1 (Cdh1): with N4-(N-acetylamino)glucosyl-L-asparagine at 558, N4-(N-acetylamino)glucosyl-L-asparagine at 570, N4-(N-acetylamino)glucosyl-L-asparagine at 622, N4-(N-acetylamino)glucosyl-L-asparagine at 637, O-mannosyl-L-serine at 280, O-mannosyl-L-threonine at 285, O-mannosyl-L-threonine at 358, O-mannosyl-L-threonine at 470, O-mannosyl-L-threonine at 472, O-mannosyl-L-threonine at 509, O-mannosyl-L-threonine at 576, O-mannosyl-L-threonine at 578, O-mannosyl-L-threonine at 580, O-phospho-L-serine at 838, O-phospho-L-serine at 851, O-phospho-L-serine at 853, O4'-phospho-L-tyrosine at 753, O4'-phospho-L-tyrosine at 754
  p-Y-CTNNB1,p-Y-JUP = any of phospho-Ctnnb1 {O4'-phospho-L-tyrosine}, phospho-Jup
  phospho-Jup: with O4'-phospho-L-tyrosine
  MyrG-p-Y419-SRC,MyrG-p-Y420-FYN = any of phospho-MyrG-p-Y419-SRC (Src), phospho-MyrG-p-Y420-FYN-1 (Fyn)
  phospho-MyrG-p-Y419-SRC (Src): with N-myristoylglycine at 2, O4'-phospho-L-tyrosine at 419
  phospho-MyrG-p-Y420-FYN-1 (Fyn): with N-myristoylglycine at 2, O4'-phospho-L-tyrosine at 420
Evidence (PubMed): 22715382, 29356040, 15601859, 21371426, 19711372, 14996911, 8425900, 18057010, 21685945, 11836526, 11382764, 22252131, 14517306
Follows, from another pathway: CDH1 associates with CTNND1 (in Regulation of CDH1 Function)
Followed by: step 2

(2) CBLL1 binds p-Y-CDH1
Inputs: 2 CBLL1 dimer:Zn2+ [cytosol] + Man,Man9GlucNAc2,p-3S,2Y-CDH1:p-Y-CTNND1 [plasma membrane]
Outputs: 2 CTNND1 [plasma membrane] + 2 CBLL1:p-2Y-CDH1 [plasma membrane]
Where:
  CBLL1 dimer:Zn2+ = complex of Zn2+, 2 CBLL1
  CBLL1:p-2Y-CDH1 = complex of phospho-Man,Man9GlucNAc2,p-3S,2Y-CDH1 (Cdh1), CBLL1 dimer:Zn2+
Evidence (PubMed): 29472634, 18057010, 11836526, 22715382, 22252131, 29356040, 19711372
Followed by: step 3

(3) CBLL1 ubiquitinates CDH1
Inputs: CBLL1:p-2Y-CDH1 [plasma membrane] + 6 ubiquitin [cytosol]
Outputs: CBLL1:PolyUb-p-2Y-CDH1 [plasma membrane]
Enzyme or catalyst: CBLL1:p-2Y-CDH1 [plasma membrane], ubiquitin-protein transferase activity (active unit: CBLL1 dimer:Zn2+) (EC 6.3.2.19)
Where:
  ubiquitin = any of Ubiquitin (Uba52), Ubiquitin (Ubb 1), Ubiquitin (Pps27a) (Rps27a), Rps27a(77-152), Ubiquitin (Ubc 1), Ubiquitin (Ubc 2), Ubiquitin (Ubc 3), Ubiquitin related 1 (Ubc r1), Ubiquitin (Ubc 4), Ubiquitin (Ubc 5), Ubiquitin (Ubc 6), Ubiquitin (Ubc 7), Ubiquitin (Ubc 8)
  CBLL1:PolyUb-p-2Y-CDH1 = complex of phospho-PolyUb-K740,K818-CDH1 (Cdh1), CBLL1 dimer:Zn2+
  phospho-PolyUb-K740,K818-CDH1 (Cdh1): with N4-(N-acetylamino)glucosyl-L-asparagine at 558, N4-(N-acetylamino)glucosyl-L-asparagine at 570, N4-(N-acetylamino)glucosyl-L-asparagine at 622, N4-(N-acetylamino)glucosyl-L-asparagine at 637, O-mannosyl-L-serine at 280, O-mannosyl-L-threonine at 285, O-mannosyl-L-threonine at 358, O-mannosyl-L-threonine at 470, O-mannosyl-L-threonine at 472, O-mannosyl-L-threonine at 509, O-mannosyl-L-threonine at 576, O-mannosyl-L-threonine at 578, O-mannosyl-L-threonine at 580, O-phospho-L-serine at 838, O-phospho-L-serine at 851, O-phospho-L-serine at 853, O4'-phospho-L-tyrosine at 753, O4'-phospho-L-tyrosine at 754, ubiquitinylated lysine at 740, ubiquitinylated lysine at 818
Evidence (PubMed): 18057010, 22693575, 25253721, 11836526, 22715382, 29356040, 19711372
Followed by: step 4

(4) Ubiquitinated CDH1 is endocytosed
Inputs: CBLL1:PolyUb-p-2Y-CDH1 [plasma membrane]
Outputs: CBLL1:PolyUb-p-2Y-CDH1 [early endosome membrane]
Evidence (PubMed): 16751808, 18057010, 22693575, 11836526, 22715382, 15601859, 19711372
Followed by: step 5

(5) Ubiquitinated CDH1 translocates to lysosomes for degradation
Inputs: CBLL1:PolyUb-p-2Y-CDH1 [early endosome membrane]
Outputs: CBLL1:PolyUb-p-2Y-CDH1 [lysosomal membrane]
Evidence (PubMed): 16751808, 18057010, 22693575, 22715382, 29356040, 15601859, 19711372
Followed by: step 6

(6) Lysosomal degradation of ubiquitinated CDH1
Inputs: CBLL1:PolyUb-p-2Y-CDH1 [lysosomal membrane]
Outputs: CBLL1 dimer:Zn2+ [cytosol]
Enzyme or catalyst: (CTSB,CTSL,CTSS) [lysosomal lumen], peptidase activity (active unit: CTSS, CTSB, CTSL) (EC 3.4)
Where:
  (CTSB,CTSL,CTSS) = any of CTSS, CTSB, CTSL
  CTSB = complex of CTSB(80-126), CTSB(129-333)
  CTSL = complex of CTSL(292-333) (Ctsl), CTSL1(114-288) (Ctsl)
Evidence (PubMed): 16481467, 18057010, 22693575, 25253721, 22715382, 29356040, 15601859, 19711372

(7) MDM2 binds CDH1
Inputs: Man,Man9GlucNAc2,p-3S-CDH1:CTNNB1,JUP [plasma membrane] + 2 MDM2 [cytosol]
Outputs: 2 CDH1:MDM2 [plasma membrane]
Activators (+): MTBP [nucleoplasm]
Negative regulators: BANP [cytosol]
Where:
  Man,Man9GlucNAc2,p-3S-CDH1:CTNNB1,JUP = any of Man,Man9GlucNAc2,p-3S-CDH1:CTNNB1, Man,Man9GlucNAc2,p-3S-CDH1:JUP
  CDH1:MDM2 = complex of phospho-Man,Man9GlucNAc2,p-3S-CDH1 (Cdh1), MDM2
Evidence (PubMed): 32805084, 26280083, 28495876, 16980628, 31337857, 25086032
Follows, from another pathway: CDH1 translocates to the plasma membrane (in Regulation of CDH1 posttranslational processing and trafficking to plasma membrane)
Followed by: step 8

(8) MDM2 mediates CDH1 ubiquitination
Inputs: CDH1:MDM2 [plasma membrane] + 3 ubiquitin [cytosol]
Outputs: PolyUbK48-CDH1:MDM2 [plasma membrane]
Enzyme or catalyst: CDH1:MDM2 [plasma membrane], ubiquitin-protein transferase activity (active unit: MDM2) (EC 6.3.2.19)
Where:
  PolyUbK48-CDH1:MDM2 = complex of phospho-PolyUbK48-CDH1 (Cdh1), MDM2
  phospho-PolyUbK48-CDH1 (Cdh1): with N4-(N-acetylamino)glucosyl-L-asparagine at 558, N4-(N-acetylamino)glucosyl-L-asparagine at 570, N4-(N-acetylamino)glucosyl-L-asparagine at 622, N4-(N-acetylamino)glucosyl-L-asparagine at 637, O-mannosyl-L-serine at 280, O-mannosyl-L-threonine at 285, O-mannosyl-L-threonine at 358, O-mannosyl-L-threonine at 470, O-mannosyl-L-threonine at 472, O-mannosyl-L-threonine at 509, O-mannosyl-L-threonine at 576, O-mannosyl-L-threonine at 578, O-mannosyl-L-threonine at 580, O-phospho-L-serine at 838, O-phospho-L-serine at 851, O-phospho-L-serine at 853, ubiquitinylated lysine
Evidence (PubMed): 32805084, 16980628, 31337857, 25086032
Followed by: step 9

(9) The complex of MDM2 and CDH1 translocates to early endosomes
Inputs: PolyUbK48-CDH1:MDM2 [plasma membrane]
Outputs: PolyUbK48-CDH1:MDM2 [early endosome membrane]
Activators (+): EPS15 [cytosol] | DNM2 [plasma membrane]
Evidence (PubMed): 16980628
Followed by: step 10

(10) Proteasome-dependent degradation of ubiquitinated CDH1
Inputs: PolyUbK48-CDH1:MDM2 [early endosome membrane]
Outputs: MDM2 [cytosol] + ubiquitin [cytosol]
Enzyme or catalyst: 26S proteasome [cytosol], endopeptidase activity
Where:
  26S proteasome = complex of 19S regulatory particle, 20S core particle
  19S regulatory particle = complex of 19S RP base, 19S RP lid
  19S RP base = complex of Adrm1, PSMC2:PSMC1:PSMD2, Psmd1, Psmc4:Psmc5, PSMC3:PSMC6
  PSMC2:PSMC1:PSMD2 = complex of Psmd2, PSMC2:PSMC1
  PSMC2:PSMC1 = complex of Psmc1, PSMC2
  Psmc4:Psmc5 = complex of Psmc4, Psmc5
  PSMC3:PSMC6 = complex of PSMC3, Psmc6
  19S RP lid = complex of PSMD8, 19S RP lid particle 2
  19S RP lid particle 2 = complex of 19S RP Lid Module 1, 19S RP lid particle 3
  19S RP Lid Module 1 = complex of PSMD7:PSMD12:PSMD13:PSMD14, Psmd11
  PSMD7:PSMD12:PSMD13:PSMD14 = complex of Psmd14, Psmd12, Psmd13, PSMD7
  19S RP lid particle 3 = complex of PSMD3, Ghost homologue of SEM1, Psmd6
  20S core particle = complex of 2 20S CP outer ring, 2 20S CP inner ring
  20S CP outer ring = complex of Psma3, Psma2, Psma1, Psma6, Psma4, Psma5, PSMA7
  20S CP inner ring = complex of PSMB1, Psmb4, PSMB5, Psmb7, PSMB6, Psmb2, Psmb3
Evidence (PubMed): 16980628, 25086032

Genes (52): Adrm1, Banp, Cbll1, Cdh1, Ctnna1, Ctnnb1, Ctnnd1, Ctsb, Ctsl, Ctss, Dnm2, Eps15, Fyn, Jup, Mdm2, Mtbp, Psma1, Psma2, Psma3, Psma4, Psma5, Psma6, Psma7, Psmb1, Psmb2, Psmb3, Psmb4, Psmb5, Psmb6, Psmb7, Psmc1, Psmc2, Psmc3, Psmc4, Psmc5, Psmc6, Psmd1, Psmd11, Psmd12, Psmd13, Psmd14, Psmd2, Psmd3, Psmd6, Psmd7, Psmd8, Rack1, Rps27a, Src, Uba52, Ubb, Ubc